Pathway: Valine, leucine and isoleucine biosynthesis - Scylla paramamosain (green mud crab)
KEGG pathway sprm00290
Organism: Scylla paramamosain (green mud crab) (Eukaryotes > Animals > other Arthropods > Crustaceans)
The steps and any description are KEGG's general ones. This genome's genes are matched to them by orthology.
Only part of this genome's gene assignments is listed here.
Class: Metabolism > Amino acid metabolism

Reactions:
* 3-Methyl-2-oxobutanoic acid => L-Valine. L-Valine + 2-Oxoglutarate <=> 3-Methyl-2-oxobutanoic acid + L-Glutamate (R01214, EC 2.6.1.42). Catalysed by branched-chain amino acid aminotransferase: Bcat (135095386).
* (S)-3-Methyl-2-oxopentanoic acid => L-Isoleucine. L-Isoleucine + 2-Oxoglutarate <=> (S)-3-Methyl-2-oxopentanoic acid + L-Glutamate (R02199, EC 2.6.1.42). Catalysed by branched-chain amino acid aminotransferase: Bcat.
* L-Threonine => 2-Oxobutanoate. L-Threonine <=> 2-Oxobutanoate + Ammonia (R00996, EC 4.3.1.19). Catalysed by L-serine/L-threonine ammonia-lyase: 135100430.
* L-Leucine <=> 4-Methyl-2-oxopentanoate. L-Leucine + 2-Oxoglutarate <=> 4-Methyl-2-oxopentanoate + L-Glutamate (R01090, EC 2.6.1.42). Catalysed by branched-chain amino acid aminotransferase: Bcat.
